Organism: Cocos nucifera. Proteins placed by automatic annotation (unreviewed entries).

Sub-pathway: (S)-dihydroorotate from bicarbonate
Step 1 of 3: carbamoyl-phosphate synthase (ammonia) (EC 6.3.4.16). Genes: COCNU_14G001080 (A0A8K0IUD9), COCNU_06G002000 (A0A8K0N2B0)
  hydrogencarbonate + NH4(+) + 2 ATP = carbamoyl phosphate + 2 ADP + phosphate + 2 H(+) [RHEA:18029]
Step 2 of 3: aspartate carbamoyltransferase (EC 2.1.3.2). Genes: COCNU_01G004530 (A0A8K0HU55)
  carbamoyl phosphate + L-aspartate = N-carbamoyl-L-aspartate + phosphate + H(+) [RHEA:20013]
Step 3 of 3: dihydroorotase (EC 3.5.2.3). Genes: COCNU_14G002650 (A0A8K0NC34)
  (S)-dihydroorotate + H2O = N-carbamoyl-L-aspartate + H(+) [RHEA:24296]

Sub-pathway: orotate from (S)-dihydroorotate (quinone route)
Step 1 of 1: dihydroorotate dehydrogenase (quinone) (EC 1.3.5.2). Genes: COCNU_08G009650 (A0A8K0N6P9)
  (S)-dihydroorotate + a quinone = orotate + a quinol [RHEA:30187]

Not placed at a step:
Other members. Genes: COCNU_04G008020 (A0A8K0N0E3)

Pathway: UMP biosynthesis via de novo pathway (pyrimidine metabolism) in Cocos nucifera.
